# Coxiella burnetii 406

Carbohydrate-active enzymes of this genome, by CAZy family (locus or protein name [GenBank protein]).
Taxonomy ID: 777
Lineage: cellular organisms; Bacteria; Pseudomonadati; Pseudomonadota; Gammaproteobacteria; Legionellales; Coxiellaceae; Coxiella
Glycoside Hydrolases (GH) in 9 proteins; GlycosylTransferases (GT) in 17 proteins; Carbohydrate Esterases (CE) in 1 proteins; Carbohydrate-Binding Modules (CBM) in 3 proteins

GH3
  CBU406_C12020 (NagZ) [BBL37124.1]
GH23+CBM50+CBM50+CBM50
  CBU406_C16220 [BBL37496.1]
GH24
  CBU406_C11580 [BBL37090.1]
GH102
  CBU406_C08670 [BBL36840.1]
GH103
  CBU406_C10610 [BBL37008.1]
  CBU406_C13940 [BBL37294.1]
GHnc
  CBU406_C19810 [BBL37808.1]
  CBU406_C14490 [BBL37346.1]
  CBU406_C11230 [BBL37063.1]
GT2
  CBU406_C11820 [BBL37107.1]
  CBU406_C12590 [BBL37173.1]
  CBU406_C03450 [BBL36379.1]
  CBU406_C12630 [BBL37177.1]
  CBU406_C13660 [BBL37269.1]
GT4
  CBU406_C09830 [BBL36939.1]
  CBU406_C09780 [BBL36934.1]
  CBU406_C09790 [BBL36935.1]
  CBU406_C09810 [BBL36937.1]
GT9
  CBU406_C19280 [BBL37768.1]
  CBU406_C03410 (RfaF) [BBL36375.1]
GT19
  CBU406_C13290 (LpxB) [BBL37239.1]
GT28
  CBU406_C17950 (MurG) [BBL37650.1]
GT30
  CBU406_C18640 (KdtA) [BBL37713.1]
GT51
  CBU406_C01170 (PonA) [BBL36173.1]
GT119
  CBU406_C17970 (FtsW) [BBL37651.1]
  CBU406_C13930 (RodA) [BBL37293.1]
CE11
  CBU406_C17880 (LpxC) [BBL37643.1]
CBM50
  CBU406_C04210 [BBL36445.1]
  CBU406_C03340 [BBL36369.1]